Phenylalanine metabolism - Macrobrachium rosenbergii (giant freshwater prawn)
KEGG pathway mrj00360
Organism: Macrobrachium rosenbergii (giant freshwater prawn) (Eukaryotes > Animals > other Arthropods > Crustaceans)
Genes are placed on KEGG's reference pathway by orthology. The organism may not use every step.
Only part of this genome's gene assignments is listed here.
Class: Metabolism > Amino acid metabolism

## Reactions
* Phenylpyruvate <=> L-Phenylalanine. L-Phenylalanine + 2-Oxoglutarate <=> Phenylpyruvate + L-Glutamate (R00694, EC 2.6.1.1, 2.6.1.5). Catalysed by tyrosine aminotransferase: 136849126; aspartate aminotransferase, cytoplasmic: Got1 (136828065); aspartate aminotransferase, mitochondrial: Got2 (136825288).
* Phenylpyruvate => 2-Hydroxyphenylacetate. Phenylpyruvate + Oxygen <=> 2-Hydroxyphenylacetate + CO2 (R01372, EC 1.13.11.27). Catalysed by 4-hydroxyphenylpyruvate dioxygenase: Hpd (136850614).
* Phenylacetaldehyde <=> Phenylacetic acid. Phenylacetaldehyde + NAD+ + H2O <=> Phenylacetic acid + NADH + H+ (R02536, EC 1.2.1.5). Catalysed by aldehyde dehydrogenase (NAD(P)+): 136827942, 136838724.
* Phenylacetaldehyde <=> Phenylacetic acid. Phenylacetaldehyde + NADP+ + H2O <=> Phenylacetic acid + NADPH + H+ (R02537, EC 1.2.1.5). Catalysed by aldehyde dehydrogenase (NAD(P)+): 136827942, 136838724.
* Phenylpyruvate <=> 2-Hydroxy-3-phenylpropenoate (R01378, EC 5.3.2.1). Catalysed by phenylpyruvate tautomerase: 136838608.
* L-Phenylalanine => Phenethylamine. L-Phenylalanine <=> Phenethylamine + CO2 (R00699, EC 4.1.1.28). Catalysed by aromatic-L-amino-acid/L-tryptophan decarboxylase: 136852016.
* L-Phenylalanine => L-Tyrosine. Tetrahydrobiopterin + L-Phenylalanine + Oxygen <=> Dihydrobiopterin + L-Tyrosine + H2O (R01795, EC 1.14.16.1). Catalysed by phenylalanine-4-hydroxylase: Hn (136842900).
